1,6-anhydro-N-acetylmuramate degradation in Vibrio qinghaiensis

Class: Amino-sugar metabolism. Proteins placed by automatic annotation (unreviewed entries).

Member: anhydro-N-acetylmuramic acid kinase (EC 2.7.1.170). Genes: anmK (CCZ37_03040, A0A223MVK9)
  1,6-anhydro-N-acetyl-beta-muramate + ATP + H2O = N-acetyl-D-muramate 6-phosphate + ADP + H(+) [RHEA:24952]
Member: N-acetylmuramic acid 6-phosphate etherase (EC 4.2.1.126). Genes: murQ (CCZ37_03035, A0A223MVN8)
  N-acetyl-D-muramate 6-phosphate + H2O = N-acetyl-D-glucosamine 6-phosphate + (R)-lactate [RHEA:26410]
